L-proline biosynthesis in Nitrosococcus halophilus Nc 4

Class: Amino-acid biosynthesis. Proteins placed by automatic annotation (unreviewed entries).

Sub-pathway: L-glutamate 5-semialdehyde from L-glutamate
Step 1 of 2: glutamate 5-kinase (EC 2.7.2.11). Genes: proB (Nhal_0072, D5C4A5)
  L-glutamate + ATP = L-glutamyl 5-phosphate + ADP [RHEA:14877]
Step 2 of 2: glutamate-5-semialdehyde dehydrogenase (EC 1.2.1.41). Genes: proA (Nhal_0540, D5BW74)
  L-glutamate 5-semialdehyde + phosphate + NADP(+) = L-glutamyl 5-phosphate + NADPH + H(+) [RHEA:19541]

Sub-pathway: L-proline from L-glutamate 5-semialdehyde
Step 1 of 1: pyrroline-5-carboxylate reductase (EC 1.5.1.2). Genes: proC (Nhal_3794, D5C3A2)
  L-proline + NADP(+) = (S)-1-pyrroline-5-carboxylate + NADPH + 2 H(+) [RHEA:14109]
  L-proline + NAD(+) = (S)-1-pyrroline-5-carboxylate + NADH + 2 H(+) [RHEA:14105]

Not placed at a step:
Other members. Genes: Nhal_1430 (D5C124)
